Organism: Antarcticibacterium flavum JB01H24, genome GCF_006159205.1 (Bacteroidota); 1 of 4 orthologous groups of one pathway present.

- TamB, Autotransporter translocation and assembly protein TamB (COG2911): FHG64_RS01085 (WP_246054232.1, 1447 aa), FHG64_RS03745 (WP_139065163.1, 1158 aa), FHG64_RS03750 (WP_168191312.1, 503 aa)
Not found in this genome: FhaC (COG2831), Hia (COG5295), EstA (COG5571)

Pathway or system: Type V secretion system.
